A KEGG organism pathway
Organism: Corynebacterium simulans (Prokaryotes > Bacteria > Actinomycetota > Corynebacterium)
Projected from a reference pathway through KEGG orthologs, so not all of it need apply to this organism.

Reactions
- (6Z,9Z,12Z,15Z,18Z,21Z)-Tetracosahexaenoyl-CoA => (2E,6Z,9Z,12Z,15Z,18Z,21Z)-Tetracosaheptaenoyl-CoA. (6Z,9Z,12Z,15Z,18Z,21Z)-Tetracosahexaenoyl-CoA + Oxygen <=> (2E,6Z,9Z,12Z,15Z,18Z,21Z)-Tetracosaheptaenoyl-CoA + Hydrogen peroxide (R07934, EC 1.3.3.6). Catalysed by acyl-CoA oxidase: WM42_1846.
- (6Z,9Z,12Z,15Z,18Z)-Tetracosapentaenoyl-CoA => (2E,6Z,9Z,12Z,15Z,18Z)-Tetracosahexaenoyl-CoA. (6Z,9Z,12Z,15Z,18Z)-Tetracosapentaenoyl-CoA + Oxygen <=> (2E,6Z,9Z,12Z,15Z,18Z)-Tetracosahexaenoyl-CoA + Hydrogen peroxide (R07950, EC 1.3.3.6). Catalysed by acyl-CoA oxidase: WM42_1846.
- Palmitoyl-CoA => Hexadecanoic acid. Palmitoyl-CoA + H2O <=> CoA + Hexadecanoic acid (R01274, EC 3.1.2.20). Catalysed by acyl-CoA thioesterase II: WM42_2561.

Name of this pathway: Biosynthesis of unsaturated fatty acids - Corynebacterium simulans
KEGG pathway csp01040
Class: Metabolism > Lipid metabolism
